Organism: Homo sapiens
Evidence: text mining, prediction, high-throughput screens or automatic expansion of pathway diagrams; not curated as such by hand

Text-mined or predicted regulation:
- MNT (Max-binding protein MNT) induces transcription of [this gene product] [ExTRI; PMID 12604780]
- MXI1 (Max-interacting protein 1) induces transcription of [this gene product] [ExTRI; PMID 12604780]
- Transcription factors without a cited paper, each regulates transcription of [this gene product]: CTCF, E2F4, ETS1 [PAZAR, DoRothEA confidence D]

Target: GLMN
Identifier: Q92990
Protein name: Glomulin